MapMan bin: Protein modification > phosphorylation > TKL protein kinase superfamily > LRR-VI protein kinase families > protein kinase (LRR-VI-1)
Species: Lotus japonicus
Database: MapMan bin assignment (MapMan store resource 543)
Identifier: 18.4.1.6.1
Parent bin: Protein modification > phosphorylation > TKL protein kinase superfamily > LRR-VI protein kinase families

Genes assigned to this bin (5):
- lotjagi1g1v0236600
- lotjagi1g1v0621600
- lotjagi1g1v0647200
- lotjagi2g1v0307300
- lotjagi4g1v0187400
